putrescine biosynthesis II

Organism: Zea mays CML103
Source: MaizeGDB_E2P2_CML103 E2P2 pathway table (computationally predicted pathway/genome database)

Identifier: PWY-43
Pathway class: Putrescine Biosynthesis
Part of: superpathway of polyamine biosynthesis II
Linked pathways: putrescine -> spermidine biosynthesis I
Evidence in the reference record: computational

Summary (from the reference record of this pathway):
General Information: The polyamines (the most common of which are putrescine, spermidine and spermine) are a group of positively charged organic polycations that are involved in many biological processes, including binding to nucleic acids, stabilizing membranes, and stimulating several enzymes. In plants, polyamines have been involved in senescence and morphogenesis [PMID 11537482]. Their specific molecular functions in vivo are however not yet fully understood. putrescine and spermidine are found in all life forms, and spermine is found mostly in eukaryotes. putrescine is formed from L-arginine by arginine decarboxylase (ADC) (this pathway or, putatively, via putrescine biosynthesis I). [Note: putrescine can also be formed directly from L-ornithine by ornithine decarboxylase (ODC; EC 4.1.1.7). However, it has been shown in the literature that Arabidopsis thaliana most likely lacks enzymes catalyzing reaction EC 4.1.1.17 [PMID 11576438] (but is present in other plant species).] There are two flavors of the ADC pathway. In both cases L-arginine is first converted to agmatine by a biosynthetic arginine decarboxylase. However, in enterobacteria and mycobacteria agmatine is converted directly to putrescine by the enzyme agmatinase (this pathway), while in higher plants, Pseudomonas spp., Aeromonas spp., and lactic bacteria, agmatine is first hydrolyzed by agmatine deiminase into N-carbamoylputrescine and ammonia, and putrescine is formed by removal of the ureido group from N-carbamoylputrescine by the enzyme N-carbamoylputrescine amidohydrolase (this pathway).

Reaction steps:
1. L-arginine + H+ => agmatine + CO2 (EC 4.1.1.19; ARGDECARBOX-RXN; location: periplasm (sensu Gram-negative Bacteria), cytosol)
   enzyme: arginine decarboxylase, encoded by Zm00021ab064790, Zm00021ab187690, Zm00021ab364110, Zm00021ab384620, Zm00021ab401130
2. H2O + agmatine => ammonium + N-carbamoylputrescine (EC 3.5.3.12; AGMATINE-DEIMINASE-RXN)
   enzyme: agmatine deiminase, encoded by Zm00021ab432470
3. 2 H+ + N-carbamoylputrescine + H2O => putrescine + CO2 + ammonium (EC 3.5.1.53; N-CARBAMOYLPUTRESCINE-AMIDASE-RXN)
   enzyme: N-carbamoylputrescine amidase, encoded by Zm00021ab246250

Genes (7): Zm00021ab064790, Zm00021ab187690, Zm00021ab364110, Zm00021ab384620, Zm00021ab401130, Zm00021ab432470, Zm00021ab246250
